Pyridoxine 5'-phosphate biosynthesis in Odoribacter splanchnicus DSM 20712

Class: Cofactor biosynthesis. Proteins placed by automatic annotation (unreviewed entries).

Sub-pathway: pyridoxine 5'-phosphate from D-erythrose 4-phosphate
Step 3 of 5: phosphoserine transaminase (EC 2.6.1.52). Genes: serC (Odosp_1790, F9Z6T0)
  4-(phosphooxy)-L-threonine + 2-oxoglutarate = (R)-3-hydroxy-2-oxo-4-phosphooxybutanoate + L-glutamate [RHEA:16573]
  O-phospho-L-serine + 2-oxoglutarate = 3-phosphooxypyruvate + L-glutamate [RHEA:14329]
